photosynthesis light reactions

Organism: Triticum urartu
Source: WheataCyc enzyme list, placed on PMN pathways by enzyme name (computationally predicted pathway/genome database)

Identifier: PWY-101
Pathway class: Electron Transfer Chains; Photosynthesis
Part of: oxygenic photosynthesis
Expected taxonomic range: Cyanobacteriota; Dictyochophyceae; Glaucocystophyceae; Chlorarachniophyceae; Raphidophyceae; Eustigmatophyceae; Dinophyceae; Chromerida; Bacillariophyta; Cryptophyta; Haptophyceae; Xanthophyceae; Chlorophyta; Euglenozoa; Rhodophyta; Phaeophyceae; Chrysophyceae; Bacteria; Viridiplantae
Evidence in the reference record: experimental

Summary (from the reference record of this pathway):
Photosynthesis is composed of two processes, the light reactions and the dark reactions. The light reactions take place in the two photosystems - photosystem I and photosystem II, where light energy is harvested and is used to power the transfer of electrons from water, via a series of electron donors and acceptors, to the final acceptor NADP+, which is reduced to NADPH. The NADPH generated by the light reactions is used for sugar synthesis in the dark reactions. The light reactions also generate a proton motive force across the thylakoid membrane, and the proton gradient is used to synthesize ATP. There are two general chemical reactions involved in the light reactions: water oxidation in photosystem II, and NADP reduction in photosystem I. Both of the photosystems are large multiprotein complexes contained within the thylakoid membranes of all types of plants, algae and cyanobacteria, and both photosystems capture the light by means of large antennae systems, consisting of chlorophylls and carotenoids. Photosystem II (PSII) utilizes solar energy for splitting water molecules, and transfers the electrons obtained from the water molecule via an electron transfer chain that ends with a plastoquinone. The excitation of the photosystem II reaction center (RC) via light absorption by chlorophylls in the antenna drives the transfer of a very high potential electron from the cluster of four chlorophylls bound to the D1- and D2-proteins (known as P680) to a pheophytin acceptor, resulting in a P680* radical. The radical transfers the electron to a firmly bound a plastoquinone (PQ) called QA, which transfers it to a second, not firmly bound PQ, called QB. When QB is fully reduced and protonated to PLASTOQUINOL-1 (PQH2) form, it diffuses from the QB-binding site into the lipid matrix of the membrane (for more information see photosystem II). The path between the two photosystems is not direct. The QB plastoquinone first transfers the electrons to a third complex, the plastoquinol--plastocyanin reductase (better known as the cytochrome b6f complex monomer), where the electrons are transferred to the protein plastocyanin. Finally plastocyanin travels to photosystem I, and delivers the electrons to one of its components, P700, which is located on the inside of the thylakoids (the lumen). photosystem I (PS I) catalyzes the light driven electron transfer from plastocyanin to a ferredoxin, which is on the stromal side of the membrane. As in photosystem II, photosystem I performs both light capturing and electron transfer. The light capturing is performed by the large antenna system that consists of 90 antenna chlorophylls and 22 carotenoids. The electron transport chain consists of six chlorophylls, two phylloquinones and three [4Fe-4S] iron-sulfur clusters. The electron transfer chain of PS I starts with P700, a heterodimer of a chlorophyll a and a chlorophyll a' (the C13 epimer of chlorophyll a). As in photosystem II, a high energy electron is removed from P700 after excitation by light, and that electron is transferred through the system. The role of the electron delivered from photosystem II by plastocyanin is to re-reduce P700. From P700 the electron is transferred stepwise to A (a chlorophyll a molecule), A0 (another chlorophyll a molecule), A1 (a phylloquinone molecule) and then through three 4Fe4S clusters, named FX, FA and FB. From the terminal 4Fe4S cluster, FB, the electron is transferred to the 2Fe2S cluster of a ferredoxin, which leaves photosystem I and transfers the electron to the ferredoxin-NADP oxidoreductase (EC 1.18.1.2), where NADP+ is finally reduced to NADPH. Under conditions of iron limitation, a flavodoxin may replace the ferredoxin [PMID 15977059]. Cyanobacterial PS I can exist in both trimeric and monomeric forms. The trimeric form has been shown to be the prominent oligomeric state at low light intensity. The monomeric unit of PSI from Synechococcus elongatus consists of 12 protein subunits, to which 127 cofactors are non-covalently bound. Some components of photosystem I and photosystem II in plants are different from those in photosynthetic microbes.

Reaction steps:
1. hν [cytosol] + 2 plastoquinone + 4 H+ [out] + 2 H2O [in] => 2 plastoquinol + 4 H+ [in] + dioxygen [in] (EC 1.10.3.9; PSII-RXN)
   enzyme: photosystem II, encoded by TuG1812G0100003663.01, TuG1812G0100003666.01, TuG1812G0700002625.01, TuG1812G0300000861.01, TuG1812S0000304700.01, TuG1812S0002191900.01, TuG1812G0600002397.01, TuG1812G0400003791.01, TuG1812G0200001129.01, TuG1812G0300002591.01, TuG1812G0200001426.01, TuG1812G0500004436.01, TuG1812G0200002505.01, TuG1812G0300003586.01, TuG1812G0300003726.01, TuG1812G0500002014.01, TuG1812G0500002117.01
2. a plastoquinol + 2 oxidized plastocyanin [in] + 2 H+ [out] => a plastoquinone + 4 H+ [in] + 2 reduced plastocyanin [in] (EC 7.1.1.6; PLASTOQUINOL--PLASTOCYANIN-REDUCTASE-RXN)
   enzyme: plastoquinol-plastocyanin reductase, encoded by TuG1812G0700005779.01, TuG1812G0200002199.01
3. hν [cytosol] + a reduced plastocyanin [in] + an oxidized ferredoxin [iron-sulfur] cluster [out] => an oxidized plastocyanin [in] + a reduced ferredoxin [iron-sulfur] cluster [out] (EC 1.97.1.12; RXN-15479)
   enzyme: photosystem I, encoded by TuG1812G0400001446.01, TuG1812G0700003984.01, TuG1812G0700003985.01, TuG1812G0700005776.01, TuG1812S0000916800.01, TuG1812S0002701500.01, TuG1812G0500004375.01, TuG1812G0200001584.01, TuG1812G0600003871.01, TuG1812G0200002386.01
4. NADP+ [out] + H+ [out] + 2 reduced ferredoxin [iron-sulfur] cluster [out] <=> 2 oxidized ferredoxin [iron-sulfur] cluster [out] + NADPH [out] (EC 1.18.1.2; 1.18.1.2-RXN)
   no enzyme is linked to this step in the database

Genes (29): TuG1812G0100003663.01, TuG1812G0100003666.01, TuG1812G0700002625.01, TuG1812G0300000861.01, TuG1812S0000304700.01, TuG1812S0002191900.01, TuG1812G0600002397.01, TuG1812G0400003791.01, TuG1812G0200001129.01, TuG1812G0300002591.01, TuG1812G0200001426.01, TuG1812G0500004436.01, TuG1812G0200002505.01, TuG1812G0300003586.01, TuG1812G0300003726.01, TuG1812G0500002014.01, TuG1812G0500002117.01, TuG1812G0700005779.01, TuG1812G0200002199.01, TuG1812G0400001446.01, TuG1812G0700003984.01, TuG1812G0700003985.01, TuG1812G0700005776.01, TuG1812S0000916800.01, TuG1812S0002701500.01, TuG1812G0500004375.01, TuG1812G0200001584.01, TuG1812G0600003871.01, TuG1812G0200002386.01
